# RNA polymerase - Aeromonas simiae
KEGG pathway asim03020
Organism: Aeromonas simiae (Prokaryotes > Bacteria > other Gammaproteobacteria > Aeromonas)
Projected from a reference pathway through KEGG orthologs, so not all of it need apply to this organism.
Class: Genetic Information Processing > Transcription

[Genes]
* rpoB (FE240_18625): DNA-directed RNA polymerase subunit beta [K03043; EC 2.7.7.6]
* rpoC (FE240_18630): DNA-directed RNA polymerase subunit beta' [K03046; EC 2.7.7.6]
* rpoA (FE240_17060): DNA-directed RNA polymerase subunit alpha [K03040; EC 2.7.7.6]
* rpoZ (FE240_00225): DNA-directed RNA polymerase subunit omega [K03060; EC 2.7.7.6]
